Pathway: Antigen processing and presentation - Pongo abelii (Sumatran orangutan)
KEGG pathway pon04612
Organism: Pongo abelii (Sumatran orangutan) (Eukaryotes > Animals > Mammals > Primates)
Projected from a reference pathway through KEGG orthologs, so not all of it need apply to this organism.
Class: Organismal Systems > Immune system

Interactions and regulation (reference wiring, genes placed by orthology):
  IFNG activates PSME1/PSME2/PSME3.
  TNF activates PSME1/PSME2/PSME3.
  TAPBP binds DKFZP469M1914 group (DKFZP469M1914, DKFZP469I0912, 100432875 [MHC1], 100435133 [MHC1], 100435866 [MHC1], 100438533 [MHC1], 100440558 [MHC1], 100449631 [MHC1], 100450716 [MHC1], 100452132 [MHC1], 100456603 [MHC1]) and TAP1/TAP2.
  DKFZP469M1914 group changes state to DKFZP469M1914 group.
  DKFZP469M1914 group activates 112128523 [TRBV] and KLRD1 group (KLRD1, KLRC1, KLRC2, 100459192 [KLRC4], 100432983 [KIR3DL], 100435483 [KIR3DL], 100936383 [KIR3DL], 100936826 [KIR3DL], 112131840 [KIR3DL], 100437371 [KIR2DL1_2_3], 100936503 [KIR2DL5]).
  CD8A/CD8B binds DKFZP469M1914 group.
  LGMN activates CD74.
  CD74 changes state to CD74.
  CTSB group (CTSB, CTSL, CTSS, 100440226 [CTSL], 100452609 [CTSL]) activates CD74.
  100438181 [MHC2] group (100438181 [MHC2], 100442225 [MHC2], 100442586 [MHC2], 100442956 [MHC2], POAB-DQA1, 100443682 [MHC2], 100443747 [MHC2], 100444477 [MHC2], 100448112 [MHC2], 100448477 [MHC2], 100449199 [MHC2], 100452885 [MHC2], 100453254 [MHC2], 100456477 [MHC2], 100456830 [MHC2], POAB-DQB1, 100458290 [MHC2], 100460187 [MHC2]) activates CD74.
  CD4 binds 100438181 [MHC2] group.
  100438181 [MHC2] group activates 112128523 [TRBV].
  CIITA activates RFX5/RFXANK/RFXAP, CREB1 and NFYA/NFYB/NFYC.
  100438181 [MHC2] group changes state to 100438181 [MHC2] group.

Genes:
  CTSB (100173564): cathepsin B precursor [K01363; EC 3.4.22.1]
  100440226: LOW QUALITY PROTEIN: cathepsin L1-like [K01365; EC 3.4.22.15]
  CTSL (100450374): procathepsin L [K01365; EC 3.4.22.15]
  100452609: putative inactive cathepsin L-like protein CTSL3P [K01365; EC 3.4.22.15]
  CTSS (100432810): cathepsin S isoform X1 [K01368; EC 3.4.22.27]
  LGMN (100173793): legumain precursor [K01369; EC 3.4.22.34]
  TNF (100447558): tumor necrosis factor [K03156]
  HSPA8 (100172711): heat shock cognate 71 kDa protein [K03283]
  HSPA1A (100172826): heat shock 70 kDa protein 1 [K03283]
  HSPA6 (100454739): heat shock 70 kDa protein 6 [K03283]
  HSPA1L (100458051): heat shock 70 kDa protein 1-like [K03283]
  HSPA1B (103890872): heat shock 70 kDa protein 1 [K03283]
  HSP90AA1 (100173221): heat shock protein HSP 90-alpha [K04079]
  HSP90AB1 (100173428): heat shock protein HSP 90-beta [K04079]
  100432853: LOW QUALITY PROTEIN: heat shock protein HSP 90-beta-like [K04079]
  100445801: LOW QUALITY PROTEIN: putative heat shock protein HSP 90-alpha A5 [K04079]
  100447247: heat shock protein HSP 90-beta-like [K04079]
  HSP90AA1 (129047274): heat shock protein HSP 90-alpha [K04079]
  IFNG (100444043): interferon gamma [K04687]
  TAP1 (100444044): antigen peptide transporter 1 isoform X1 [K05653; EC 7.4.2.14]
  TAP2 (100444404): antigen peptide transporter 2 [K05654; EC 7.4.2.14]
  CREB1 (100294619): cyclic AMP-responsive element-binding protein 1 [K05870]
  CD4 (100452381): T-cell surface glycoprotein CD4 isoform X3 [K06454]
  CD8A (100454128): T-cell surface glycoprotein CD8 alpha chain [K06458]
  CD8B (100451669): T-cell surface glycoprotein CD8 beta chain isoform X2 [K06459]
  CD74 (100171468): CD74 molecule [K06505]
  KLRD1 (100458827): natural killer cells antigen CD94 isoform X1 [K06516]
  KLRC1 (100459565): LOW QUALITY PROTEIN: NKG2-A\/NKG2-B type II integral membrane protein [K06541]
  PSME1 (100455818): proteasome activator subunit 1 (PA28 alpha) [K06696]
  PSME2 (100456768): proteasome activator subunit 2 (PA28 beta) [K06697]
  PSME3 (100171504): proteasome activator subunit 3 (PA28 gamma) [K06698]
  DKFZP469M1914 (100173719): major histocompatibility complex, class I, C precursor [K06751]
  DKFZP469I0912 (100189734): DKFZP469I0912 protein isoform X1 [K06751]
  100432875: HLA class I histocompatibility antigen, alpha chain F isoform X1 [K06751]
  100435133: saoe class I histocompatibility antigen, A alpha chain-like [K06751]
  100435866: popy Class I histocompatibility antigen, A-1 alpha chain [K06751]
  100438533: patr class I histocompatibility antigen, B-2 alpha chain isoform X1 [K06751]
  100440558: popy class I histocompatibility antigen, alpha chain E isoform X3 [K06751]
  100449631: LOW QUALITY PROTEIN: patr class I histocompatibility antigen, A-126 alpha chain-like [K06751]
  100450716: HLA class I histocompatibility antigen, alpha chain G isoform X1 [K06751]
  100452132: class I histocompatibility antigen, Gogo-B*0102 alpha chain isoform X1 [K06751]
  100456603: LOW QUALITY PROTEIN: patr class I histocompatibility antigen, A-126 alpha chain-like [K06751]
  100438181: HLA class II histocompatibility antigen, DP alpha 1 chain [K06752]
  100442225: HLA class II histocompatibility antigen, DRB1-4 beta chain isoform X1 [K06752]
  100442586: HLA class II histocompatibility antigen, DQ beta 2 chain isoform X1 [K06752]
  100442956: HLA class II histocompatibility antigen, DQ alpha 2 chain [K06752]
  POAB-DQA1 (100443317): HLA class II histocompatibility antigen, DQ alpha 2 chain [K06752]
  100443682: HLA class II histocompatibility antigen, DO beta chain [K06752]
  100443747: HLA class II histocompatibility antigen, DRB1-9 beta chain isoform X1 [K06752]
  100444477: HLA class II histocompatibility antigen, DP beta 1 chain isoform X1 [K06752]
  100448112: HLA class II histocompatibility antigen, DM alpha chain isoform X1 [K06752]
  100448477: HLA class II histocompatibility antigen, DM beta chain [K06752]
  100449199: LOW QUALITY PROTEIN: RLA class II histocompatibility antigen, DP alpha-1 chain-like [K06752]
  100452885: MHC class II antigen [K06752]
  100453254: HLA class II histocompatibility antigen, DRB1-11 beta chain isoform X1 [K06752]
  100456477: HLA class II histocompatibility antigen, DR beta 5 chain isoform X1 [K06752]
  100456830: HLA class II histocompatibility antigen, DR beta 4 chain-like [K06752]
  POAB-DQB1 (100457574): HLA class II histocompatibility antigen, DQ beta 1 chain isoform X3 [K06752]
  100458290: HLA class II histocompatibility antigen, DO alpha chain [K06752]
  100460187: HLA class II histocompatibility antigen, DR alpha chain [K06752]
  100432983: putative killer cell immunoglobulin-like receptor-like protein KIR3DX1 [K07980]
  100435483: killer cell immunoglobulin-like receptor 2DL3 isoform X5 [K07980]
  100936383: LOW QUALITY PROTEIN: killer cell immunoglobulin-like receptor 3DL3 [K07980]
  100936826: LOW QUALITY PROTEIN: killer cell immunoglobulin-like receptor 3DL2 [K07980]
  112131840: LOW QUALITY PROTEIN: killer cell immunoglobulin-like receptor 3DL1 [K07980]
  100437371: killer cell immunoglobulin-like receptor 2DL3 isoform X3 [K07981]
  CANX (100174065): calnexin precursor [K08054]
  B2M (100174579): beta-2-microglobulin isoform X1 [K08055]
  PDIA3 (100174305): protein disulfide-isomerase A3 precursor [K08056; EC 5.3.4.1]
  CALR (100451803): calreticulin [K08057]
  TAPBP (100431428): tapasin isoform X2 [K08058]
  IFI30 (100436216): interferon, gamma-inducible protein 30 [K08059]
  CIITA (100443207): MHC class II transactivator isoform X3 [K08060; EC 2.7.11.1]
  RFX5 (100171696): regulatory factor X 5 [K08061]
  RFXANK (100452179): regulatory factor X-associated ankyrin-containing protein [K08062]
  RFXAP (100450280): regulatory factor X-associated protein [K08063]
  NFYA (100446080): nuclear transcription factor Y, alpha [K08064]
  NFYB (100453860): nuclear transcription factor Y subunit beta isoform X1 [K08065]
  NFYC (100172748): nuclear transcription factor Y, gamma [K08066]
  HSPA4 (100171909): heat shock 70kDa protein 4 [K09489]
  HSPA5 (100173944): 78 kDa glucose-regulated protein precursor [K09490; EC 5.6.1.10]
  100453391: LOW QUALITY PROTEIN: endoplasmic reticulum chaperone BiP-like [K09490; EC 5.6.1.10]
  112128523: T-cell receptor beta chain V region [K10785]
  100936503: LOW QUALITY PROTEIN: killer cell immunoglobulin-like receptor 2DL5A [K24232]
  KLRC2 (100460184): NKG2-C type II integral membrane protein isoform X1 [K24233]
  100459192: killer cell lectin-like receptor subfamily C4 [K24234]
  HSPA2 (100461792): heat shock-related 70 kDa protein 2 [K26598]
  TAPBPL (100189634): tapasin-related protein [K28445]
